A KEGG organism pathway
Organism: Streptacidiphilus sp. P02-A3a (Prokaryotes > Bacteria > Actinomycetota > Streptacidiphilus)
Projected from a reference pathway through KEGG orthologs, so not all of it need apply to this organism.

Reactions:
- 2,5-Dichloro-carboxymethylenebut-2-en-4-olide => 2,5-Dichloro-4-oxohex-2-enedioate. 2,5-Dichloro-carboxymethylenebut-2-en-4-olide + H2O <=> 2,5-Dichloro-4-oxohex-2-enedioate (R06835, EC 3.1.1.45). Catalysed by carboxymethylenebutenolidase: GXP74_12080, GXP74_23175, GXP74_24695.
- cis-2-Chloro-4-carboxymethylenebut-2-en-1,4-olide => 2-Chloromaleylacetate. cis-2-Chloro-4-carboxymethylenebut-2-en-1,4-olide + H2O <=> 2-Chloromaleylacetate (R05511, EC 3.1.1.45). Catalysed by carboxymethylenebutenolidase: GXP74_12080, GXP74_23175, GXP74_24695.
- trans-4-Carboxymethylenebut-2-en-4-olide => 2-Maleylacetate. trans-4-Carboxymethylenebut-2-en-4-olide + H2O <=> 2-Maleylacetate (R06838, EC 3.1.1.45). Catalysed by carboxymethylenebutenolidase: GXP74_12080, GXP74_23175, GXP74_24695.
- 2,4-Dichlorophenol => 3,5-Dichlorocatechol. 2,4-Dichlorophenol + Oxygen + NADPH + H+ <=> 3,5-Dichlorocatechol + NADP+ + H2O (R03997, EC 1.14.13.20). Catalysed by 2,4-dichlorophenol 6-monooxygenase: GXP74_28295.
- 4-Chlorophenol => 4-Chlorocatechol. 4-Chlorophenol + Oxygen + NADPH + H+ <=> 4-Chlorocatechol + NADP+ + H2O (R05441, EC 1.14.13.20). Catalysed by 2,4-dichlorophenol 6-monooxygenase: GXP74_28295.
- cis-4-Carboxymethylenebut-2-en-4-olide => 2-Maleylacetate. cis-4-Carboxymethylenebut-2-en-4-olide + H2O <=> 2-Maleylacetate (R03893, EC 3.1.1.45). Catalysed by carboxymethylenebutenolidase: GXP74_12080, GXP74_23175, GXP74_24695.
- Protoanemonin => cis-Acetylacrylate. Protoanemonin + H2O <=> cis-Acetylacrylate (R05510, EC 3.1.1.45). Catalysed by carboxymethylenebutenolidase: GXP74_12080, GXP74_23175, GXP74_24695.
- 2,3,5-Trichlorodienelactone => 2,3,5-Trichloromaleylacetate. 2,3,5-Trichlorodienelactone + H2O <=> 2,3,5-Trichloromaleylacetate (R09136, EC 3.1.1.45). Catalysed by carboxymethylenebutenolidase: GXP74_12080, GXP74_23175, GXP74_24695.

Name of this pathway: Chlorocyclohexane and chlorobenzene degradation - Streptacidiphilus sp. P02-A3a
KEGG pathway strh00361
Class: Metabolism > Xenobiotics biodegradation and metabolism
